# Biosynthesis of various plant secondary metabolites - Elizabethkingia bruuniana
KEGG pathway egm00999
Organism: Elizabethkingia bruuniana (Prokaryotes > Bacteria > Bacteroidota > Elizabethkingia)
Projected from a reference pathway through KEGG orthologs, so not all of it need apply to this organism.
Class: Metabolism > Biosynthesis of other secondary metabolites

[Reactions]
L-Methionine => S-Adenosyl-L-methionine. Orthophosphate + Diphosphate + S-Adenosyl-L-methionine <=> ATP + L-Methionine + H2O (R00177, EC 2.5.1.6). Catalysed by S-adenosylmethionine synthetase: AYC65_18770.
cis-beta-D-Glucosyl-2-hydroxycinnamate => cis-2-Hydroxycinnamate. cis-beta-D-Glucosyl-2-hydroxycinnamate + H2O <=> cis-2-Hydroxycinnamate + D-Glucose (R04998, EC 3.2.1.21). Catalysed by beta-glucosidase: AYC65_11630, AYC65_01215, AYC65_03640, AYC65_00515; beta-glucosidase: AYC65_03735.
